Organism: Streptomyces aurantiacus JA 4570. Proteins placed by automatic annotation (unreviewed entries).

Member: phosphatidylglycerol--prolipoprotein diacylglyceryl transferase (EC 2.5.1.145). Genes: lgt (STRAU_2435, S3ZLX4)
  L-cysteinyl-[prolipoprotein] + a 1,2-diacyl-sn-glycero-3-phospho-(1'-sn-glycerol) = an S-1,2-diacyl-sn-glyceryl-L-cysteinyl-[prolipoprotein] + sn-glycerol 1-phosphate + H(+) [RHEA:56712]

Pathway: lipoprotein biosynthesis (diacylglyceryl transfer) (protein modification) in Streptomyces aurantiacus JA 4570.
